Galactose metabolism in Flavobacterium cheniae CGMCC 16844
Subsystem of AGORA2 Flavobacterium cheniae CGMCC 16844, a genome-scale metabolic model of Flavobacterium cheniae CGMCC 16844, version 2.01. It holds 3 reactions and 3 genes.

1. UTP-Glucose-1-Phosphate Uridylyltransferase (GALU), EC 2.7.7.9
   D-Glucose 1-phosphate + H+ + UTP <-> Diphosphate + UDPglucose  (cytosol)

2. UDPglucose 4-Epimerase (UDPG4E), EC 5.1.3.2
   UDPglucose <-> UDP-D-galactose(2-)  (cytosol)
   Genes: Flavobacterium_cheniae_CGMCC_16844__.RAST.CDS.635 or Flavobacterium_cheniae_CGMCC_16844__.RAST.CDS.780

3. b-galactosidase (LACZ), EC 3.2.1.23
   H2O + Lactose -> D-Galactose + D-glucose  (cytosol)
   Genes: Flavobacterium_cheniae_CGMCC_16844__.RAST.CDS.1222